C21-steroid hormone metabolism in Panthera leo

Class: Lipid metabolism. Proteins placed by automatic annotation (unreviewed entries).

Member: cholesterol monooxygenase (side-chain-cleaving) (EC 1.14.15.6). Genes: LOC122221804 (A0A8C8WI35)
  6 reduced [adrenodoxin] + cholesterol + 3 O2 + 6 H(+) = 4-methylpentanal + pregnenolone + 6 oxidized [adrenodoxin] + 4 H2O [RHEA:35739]
  (20R,22R)-20,22-dihydroxycholesterol + 2 reduced [adrenodoxin] + O2 + 2 H(+) = 4-methylpentanal + pregnenolone + 2 oxidized [adrenodoxin] + 2 H2O [RHEA:34343]
  2 reduced [adrenodoxin] + cholesterol + O2 + 2 H(+) = (22R)-hydroxycholesterol + 2 oxidized [adrenodoxin] + H2O [RHEA:34335]
